EMBL GEMs Halonatronum saccharophilum DSM 13868: Glycolysis / Gluconeogenesis
Organism: Halonatronum saccharophilum DSM 13868
17 reactions and 19 genes.
The model file names no subsystems; reactions are grouped by the subsystem or pathway that their identifiers have in BiGG, VMH, KEGG or MetaCyc, so a group may be only a fragment of its pathway.

- D-Glycerate 2-phosphate <-> H2O + Phosphoenolpyruvate in the cytosol. Enolase (EC 4.2.1.11), encoded by WP_027340142.1.
- ADP + H+ + Phosphoenolpyruvate -> ATP + Pyruvate in the cytosol. Pyruvate kinase (EC 2.7.1.40), encoded by WP_027338980.1.
- L-Lactate + NAD+ <-> H+ + NADH + Pyruvate in the cytosol. L-lactate dehydrogenase (EC 1.1.1.27), encoded by WP_027338940.1.
- ATP + D-Glucose -> ADP + D-Glucose 6-phosphate + H+ in the cytosol. Hexokinase (D-glucose:ATP) (EC 2.7.1.2), encoded by WP_027340071.1.
- D-Glucose 6-phosphate <-> D-Fructose 6-phosphate in the cytosol. Glucose-6-phosphate isomerase (EC 5.3.1.9), encoded by WP_027340132.1.
- ATP + D-Fructose 6-phosphate -> ADP + D-Fructose 1,6-bisphosphate + H+ in the cytosol. Phosphofructokinase (EC 2.7.1.11), encoded by WP_027338981.1.
- D-Fructose 1,6-bisphosphate <-> Dihydroxyacetone phosphate + Glyceraldehyde 3-phosphate in the cytosol. Fructose-bisphosphate aldolase (EC 4.1.2.13), encoded by WP_027339897.1.
- Dihydroxyacetone phosphate <-> Glyceraldehyde 3-phosphate in the cytosol. Triose-phosphate isomerase (EC 5.3.1.1), encoded by WP_027340145.1 or WP_084804451.1.
- Glyceraldehyde 3-phosphate + NAD+ + Phosphate <-> 3-Phospho-D-glyceroyl phosphate + H+ + NADH in the cytosol. Glyceraldehyde-3-phosphate dehydrogenase (EC 1.2.1.59), encoded by WP_027340146.1.
- 3-Phospho-D-glycerate + ATP <-> 3-Phospho-D-glyceroyl phosphate + ADP in the cytosol. Phosphoglycerate kinase (EC 2.7.2.3), encoded by WP_027340145.1.
- D-Fructose 1,6-bisphosphate + H2O -> D-Fructose 6-phosphate + Phosphate in the cytosol. Fructose-bisphosphatase (EC 3.1.3.11), encoded by WP_027339898.1.
- D-Glycerate 2-phosphate <-> 3-Phospho-D-glycerate in the cytosol. Phosphoglycerate mutase (EC 5.4.2.12), encoded by WP_027340143.1 or WP_035571052.1.
- Glycogen -> Branching glycogen in the cytosol. 1,4-alpha-glucan branching enzyme (glycogen -> bglycogen) (EC 2.4.1.18), encoded by WP_027340431.1.
- Branching glycogen -> Glycogen in the cytosol. Glycogen debranching enzyme (bglycogen -> glycogen) (EC 2.4.1.18), no gene assigned.
- Glycogen + Phosphate -> D-Glucose 1-phosphate in the cytosol. Glycogen phosphorylase, encoded by WP_027338832.1 or WP_027340431.1 or WP_027340564.1 or WP_027340866.1.
- ATP + D-Glucose 1-phosphate + H+ -> ADPglucose + Diphosphate in the cytosol. Glucose-1-phosphate adenylyltransferase (EC 2.7.7.27), encoded by WP_027339875.1.
- ADPglucose -> ADP + Glycogen + H+ in the cytosol. Glycogen synthase (ADPGlc) (EC 2.4.1.21), encoded by WP_027339876.1.